MapMan bin: Protein translocation > chloroplast > thylakoid membrane SRP insertion system > SRP receptor protein (cpFtsY)
Species: Durio zibethinus
Database: MapMan bin assignment (PLAZA 5.0)
Identifier: 23.1.7.4
Parent bin: Protein translocation > chloroplast > thylakoid membrane SRP insertion system

Genes assigned to this bin (1):
- Duzib138G1914
